Pathway: Valine, leucine and isoleucine degradation - Legionella geestiana
KEGG pathway lgt00280
Organism: Legionella geestiana (Prokaryotes > Bacteria > other Gammaproteobacteria > Legionella)
Projected from a reference pathway through KEGG orthologs, so not all of it need apply to this organism.
Class: Metabolism > Amino acid metabolism

[Leucine degradation, leucine => acetoacetate + acetyl-CoA (module M00036, partly present)]
1) L-Leucine <=> 4-Methyl-2-oxopentanoate. Reaction R01090. No gene is listed for this step.
2) 4-Methyl-2-oxopentanoate + Enzyme N6-(lipoyl)lysine => [Dihydrolipoyllysine-residue (2-methylpropanoyl)transferase] S-(3-methylbutanoyl)dihydrolipoyllysine. 4-Methyl-2-oxopentanoate + Thiamin diphosphate <=> 3-Methyl-1-hydroxybutyl-ThPP + CO2 (R07601, EC 1.2.4.4). Catalysed by 2-oxoisovalerate dehydrogenase E1 component subunit alpha: pdhA (E4T54_01295); 2-oxoisovalerate dehydrogenase E1 component subunit beta: E4T54_01300; 2-oxoisovalerate dehydrogenase E1 component: E4T54_03630. Then: 3-Methyl-1-hydroxybutyl-ThPP + Enzyme N6-(lipoyl)lysine <=> [Dihydrolipoyllysine-residue (2-methylpropanoyl)transferase] S-(3-methylbutanoyl)dihydrolipoyllysine + Thiamin diphosphate (R07602, EC 1.2.4.4). Catalysed by 2-oxoisovalerate dehydrogenase E1 component subunit alpha: pdhA; 2-oxoisovalerate dehydrogenase E1 component subunit beta: E4T54_01300; 2-oxoisovalerate dehydrogenase E1 component: E4T54_03630.
3) [Dihydrolipoyllysine-residue (2-methylpropanoyl)transferase] S-(3-methylbutanoyl)dihydrolipoyllysine => 3-Methylbutanoyl-CoA + Enzyme N6-(dihydrolipoyl)lysine. 3-Methylbutanoyl-CoA + Enzyme N6-(dihydrolipoyl)lysine <=> CoA + [Dihydrolipoyllysine-residue (2-methylpropanoyl)transferase] S-(3-methylbutanoyl)dihydrolipoyllysine (R04097, EC 2.3.1.168). Catalysed by 2-oxoisovalerate dehydrogenase E2 component (dihydrolipoyl transacylase): E4T54_01305.
4) Enzyme N6-(dihydrolipoyl)lysine => Enzyme N6-(lipoyl)lysine. Enzyme N6-(dihydrolipoyl)lysine + NAD+ <=> Enzyme N6-(lipoyl)lysine + NADH + H+ (R07618, EC 1.8.1.4). Catalysed by dihydrolipoyl dehydrogenase: lpdA (E4T54_00955).
5) From the product of step 3: 3-Methylbutanoyl-CoA => 3-Methylcrotonyl-CoA. 3-Methylbutanoyl-CoA + FAD <=> 3-Methylcrotonyl-CoA + FADH2 (R04095, EC 1.3.8.4). Catalysed by isovaleryl-CoA dehydrogenase: E4T54_02735.
6) 3-Methylcrotonyl-CoA => 3-Methylglutaconyl-CoA. ATP + 3-Methylcrotonyl-CoA + HCO3- <=> ADP + Orthophosphate + 3-Methylglutaconyl-CoA (R04138, EC 6.4.1.4). Catalysed by 3-methylcrotonyl-CoA carboxylase alpha subunit: E4T54_02760; 3-methylcrotonyl-CoA carboxylase beta subunit: E4T54_02750.
7) 3-Methylglutaconyl-CoA <=> (S)-3-Hydroxy-3-methylglutaryl-CoA. (S)-3-Hydroxy-3-methylglutaryl-CoA <=> 3-Methylglutaconyl-CoA + H2O (R02085, EC 4.2.1.18). Catalysed by methylglutaconyl-CoA hydratase: E4T54_02755.
8) (S)-3-Hydroxy-3-methylglutaryl-CoA => Acetoacetate. (S)-3-Hydroxy-3-methylglutaryl-CoA <=> Acetyl-CoA + Acetoacetate (R01360, EC 4.1.3.4). Catalysed by hydroxymethylglutaryl-CoA lyase: E4T54_02765.

[Further reactions]
  L-Leucine <=> 4-Methyl-2-oxopentanoate. L-Leucine + H2O + NAD+ <=> 4-Methyl-2-oxopentanoate + Ammonia + NADH + H+ (R01088, EC 1.4.1.9). Catalysed by leucine dehydrogenase: E4T54_02355.
  3-Methyl-2-oxobutanoic acid + Thiamin diphosphate => 2-Methyl-1-hydroxypropyl-ThPP. 3-Methyl-2-oxobutanoic acid + Thiamin diphosphate <=> 2-Methyl-1-hydroxypropyl-ThPP + CO2 (R07599, EC 1.2.4.4). Catalysed by 2-oxoisovalerate dehydrogenase E1 component subunit alpha: pdhA; 2-oxoisovalerate dehydrogenase E1 component subunit beta: E4T54_01300; 2-oxoisovalerate dehydrogenase E1 component: E4T54_03630.
  2-Methyl-1-hydroxypropyl-ThPP + Enzyme N6-(lipoyl)lysine <=> [Dihydrolipoyllysine-residue (2-methylpropanoyl)transferase] S-(2-methylpropanoyl)dihydrolipoyllysine + Thiamin diphosphate (R07600, EC 1.2.4.4). Catalysed by 2-oxoisovalerate dehydrogenase E1 component subunit alpha: pdhA; 2-oxoisovalerate dehydrogenase E1 component subunit beta: E4T54_01300; 2-oxoisovalerate dehydrogenase E1 component: E4T54_03630.
  (S)-3-Methyl-2-oxopentanoic acid + Thiamin diphosphate => 2-Methyl-1-hydroxybutyl-ThPP. (S)-3-Methyl-2-oxopentanoic acid + Thiamin diphosphate <=> 2-Methyl-1-hydroxybutyl-ThPP + CO2 (R07603, EC 1.2.4.4). Catalysed by 2-oxoisovalerate dehydrogenase E1 component subunit alpha: pdhA; 2-oxoisovalerate dehydrogenase E1 component subunit beta: E4T54_01300; 2-oxoisovalerate dehydrogenase E1 component: E4T54_03630.
  Enzyme N6-(lipoyl)lysine + 2-Methyl-1-hydroxybutyl-ThPP => [Dihydrolipoyllysine-residue (2-methylpropanoyl)transferase] S-(2-methylbutanoyl)dihydrolipoyllysine + Thiamin diphosphate. 2-Methyl-1-hydroxybutyl-ThPP + Enzyme N6-(lipoyl)lysine <=> [Dihydrolipoyllysine-residue (2-methylpropanoyl)transferase] S-(2-methylbutanoyl)dihydrolipoyllysine + Thiamin diphosphate (R07604, EC 1.2.4.4). Catalysed by 2-oxoisovalerate dehydrogenase E1 component subunit alpha: pdhA; 2-oxoisovalerate dehydrogenase E1 component subunit beta: E4T54_01300; 2-oxoisovalerate dehydrogenase E1 component: E4T54_03630.
  [Dihydrolipoyllysine-residue (2-methylpropanoyl)transferase] S-(2-methylbutanoyl)dihydrolipoyllysine => (S)-2-Methylbutanoyl-CoA + Enzyme N6-(dihydrolipoyl)lysine. (S)-2-Methylbutanoyl-CoA + Enzyme N6-(dihydrolipoyl)lysine <=> CoA + [Dihydrolipoyllysine-residue (2-methylpropanoyl)transferase] S-(2-methylbutanoyl)dihydrolipoyllysine (R03174, EC 2.3.1.168). Catalysed by 2-oxoisovalerate dehydrogenase E2 component (dihydrolipoyl transacylase): E4T54_01305.
  2-Methylbut-2-enoyl-CoA => (2S,3S)-3-Hydroxy-2-methylbutanoyl-CoA. (2S,3S)-3-Hydroxy-2-methylbutanoyl-CoA <=> 2-Methylbut-2-enoyl-CoA + H2O (R04204, EC 4.2.1.17). Catalysed by 3-hydroxyacyl-CoA dehydrogenase / enoyl-CoA hydratase / 3-hydroxybutyryl-CoA epimerase: E4T54_01430.
  (2S,3S)-3-Hydroxy-2-methylbutanoyl-CoA <=> 2-Methylacetoacetyl-CoA. (2S,3S)-3-Hydroxy-2-methylbutanoyl-CoA + NAD+ <=> 2-Methylacetoacetyl-CoA + NADH + H+ (R04203, EC 1.1.1.35). Catalysed by 3-hydroxyacyl-CoA dehydrogenase / enoyl-CoA hydratase / 3-hydroxybutyryl-CoA epimerase: E4T54_01430.
  2-Methylacetoacetyl-CoA => Propanoyl-CoA + Acetyl-CoA. Propanoyl-CoA + Acetyl-CoA <=> CoA + 2-Methylacetoacetyl-CoA (R00927, EC 2.3.1.16). Catalysed by acetyl-CoA acyltransferase: E4T54_01990.
  Acetyl-CoA <=> Acetoacetyl-CoA. 2 Acetyl-CoA <=> CoA + Acetoacetyl-CoA (R00238, EC 2.3.1.16, 2.3.1.9). Catalysed by acetyl-CoA C-acetyltransferase: E4T54_01435, E4T54_02740; acetyl-CoA acyltransferase: E4T54_01990.
  [Dihydrolipoyllysine-residue (2-methylpropanoyl)transferase] S-(2-methylpropanoyl)dihydrolipoyllysine => 2-Methylpropanoyl-CoA + Enzyme N6-(dihydrolipoyl)lysine. 2-Methylpropanoyl-CoA + Enzyme N6-(dihydrolipoyl)lysine <=> CoA + [Dihydrolipoyllysine-residue (2-methylpropanoyl)transferase] S-(2-methylpropanoyl)dihydrolipoyllysine (R02662, EC 2.3.1.168). Catalysed by 2-oxoisovalerate dehydrogenase E2 component (dihydrolipoyl transacylase): E4T54_01305.
  2-Methylprop-2-enoyl-CoA => (S)-3-Hydroxyisobutyryl-CoA. 2-Methylprop-2-enoyl-CoA + H2O <=> (S)-3-Hydroxyisobutyryl-CoA (R04224, EC 4.2.1.17). Catalysed by 3-hydroxyacyl-CoA dehydrogenase / enoyl-CoA hydratase / 3-hydroxybutyryl-CoA epimerase: E4T54_01430.
  (S)-3-Hydroxyisobutyrate <=> (S)-Methylmalonate semialdehyde. (S)-3-Hydroxyisobutyrate + NAD+ <=> (S)-Methylmalonate semialdehyde + NADH + H+ (R05066, EC 1.1.1.31). Catalysed by 3-hydroxyisobutyrate dehydrogenase: mmsB (E4T54_06655).
  3-Methylcrotonyl-CoA <=> 3-Hydroxyisovaleryl-CoA. 3-Hydroxyisovaleryl-CoA <=> 3-Methylcrotonyl-CoA + H2O (R04137, EC 4.2.1.17). Catalysed by 3-hydroxyacyl-CoA dehydrogenase / enoyl-CoA hydratase / 3-hydroxybutyryl-CoA epimerase: E4T54_01430.
  Acetoacetate => Acetoacetyl-CoA. ATP + Acetoacetate + CoA <=> AMP + Diphosphate + Acetoacetyl-CoA (R01357, EC 6.2.1.16). Catalysed by acetoacetyl-CoA synthetase: E4T54_02770.
  L-Valine <=> 3-Methyl-2-oxobutanoic acid. L-Valine + H2O + NAD+ <=> 3-Methyl-2-oxobutanoic acid + Ammonia + NADH + H+ (R01434, EC 1.4.1.9). Catalysed by leucine dehydrogenase: E4T54_02355.
  2-Methyl-3-oxopropanoate => Propanoyl-CoA. 2-Methyl-3-oxopropanoate + CoA + NAD+ <=> Propanoyl-CoA + CO2 + NADH + H+ (R00922, EC 1.2.1.27). Catalysed by malonate-semialdehyde dehydrogenase (acetylating) / methylmalonate-semialdehyde dehydrogenase: E4T54_06660.
